# Sulfur metabolism - Sinirhodobacter sp. HNIBRBA609
KEGG pathway sinr00920
Organism: Sinirhodobacter sp. HNIBRBA609 (Prokaryotes > Bacteria > Alphaproteobacteria > Paenirhodobacter)
Genes are placed on KEGG's reference pathway by orthology. The organism may not use every step.
Class: Metabolism > Energy metabolism

Assimilatory sulfate reduction, sulfate => H2S (module M00176, complete in this genome)
1) Sulfate <=> Adenylyl sulfate. ATP + Sulfate <=> Diphosphate + Adenylyl sulfate (R00529, EC 2.7.7.4). Catalysed by bifunctional enzyme CysN/CysC: cysN (O5O51_05495); sulfate adenylyltransferase subunit 2: cysD (O5O51_05500).
2) Adenylyl sulfate => 3'-Phosphoadenylyl sulfate. ATP + Adenylyl sulfate <=> ADP + 3'-Phosphoadenylyl sulfate (R00509, EC 2.7.1.25). Catalysed by bifunctional enzyme CysN/CysC: cysN.
3) 3'-Phosphoadenylyl sulfate => Sulfite. Thioredoxin + 3'-Phosphoadenylyl sulfate <=> Thioredoxin disulfide + Sulfite + Adenosine 3',5'-bisphosphate (R02021, EC 1.8.4.8). Catalysed by phosphoadenosine phosphosulfate reductase: O5O51_08705.
4) Sulfite <=> Hydrogen sulfide. Hydrogen sulfide + 3 NADP+ + 3 H2O <=> Sulfite + 3 NADPH + 3 H+ (R00858, EC 1.8.1.2). Catalysed by sulfite reductase (NADPH) flavoprotein alpha-component: O5O51_13830; sulfite reductase (NADPH) hemoprotein beta-component: O5O51_08700.

Cysteine biosynthesis, serine => cysteine (module M00021, complete in this genome)
1) L-Serine => O-Acetyl-L-serine. L-Serine + Acetyl-CoA <=> O-Acetyl-L-serine + CoA (R00586, EC 2.3.1.30). Catalysed by serine O-acetyltransferase: cysE (O5O51_06925).
2) O-Acetyl-L-serine + Hydrogen sulfide => L-Cysteine. O-Acetyl-L-serine + Hydrogen sulfide <=> L-Cysteine + Acetate (R00897, EC 2.5.1.47). Catalysed by cysteine synthase: O5O51_05475, O5O51_10595.

Dimethylsulfoniopropionate (DMSP) degradation, demethylation pathway, DMSP => methanethiol (module M00990, partly present)
1) S,S-Dimethyl-beta-propiothetin => 3-(Methylthio)propanoate. Reaction R10333. No gene is listed for this step.
2) 3-(Methylthio)propanoate => 3-(Methylthio)propanoyl-CoA. ATP + 3-(Methylthio)propanoate + CoA <=> AMP + Diphosphate + 3-(Methylthio)propanoyl-CoA (R10820, EC 6.2.1.44). Catalysed by 3-(methylthio)propionyl---CoA ligase: O5O51_12320, O5O51_14095, O5O51_14150.
3) 3-(Methylthio)propanoyl-CoA => 3-(Methylthio)acryloyl-CoA. 3-(Methylthio)propanoyl-CoA + Acceptor <=> 3-(Methylthio)acryloyl-CoA + Reduced acceptor (R11130, EC 1.3.99.41). Catalysed by 3-(methylsulfanyl)propanoyl-CoA dehydrogenase: O5O51_01555, O5O51_12275, O5O51_14110, O5O51_14200.
4) 3-(Methylthio)acryloyl-CoA => Methanethiol + Acetaldehyde. 3-(Methylthio)acryloyl-CoA + 2 H2O <=> Acetaldehyde + Methanethiol + CoA + CO2 (R10936, EC 4.2.1.155). Catalysed by (methylthio)acryloyl-CoA hydratase: dmdD (O5O51_14205).

Further reactions
- Thiosulfate => Sulfate. Thiosulfate + 5 H2O + 8 Ferricytochrome c <=> 2 Sulfate + 8 Ferrocytochrome c + 10 H+ (R10151). Catalysed by L-cysteine S-thiosulfotransferase: soxA (O5O51_06190); L-cysteine S-thiosulfotransferase: soxX (O5O51_06175); S-sulfosulfanyl-L-cysteine sulfohydrolase: soxB (O5O51_06195); sulfane dehydrogenase subunit SoxC: soxC (O5O51_06200); sulfur-oxidizing protein SoxY: soxY (O5O51_06180); sulfur-oxidizing protein SoxZ: soxZ (O5O51_06185); S-disulfanyl-L-cysteine oxidoreductase SoxD: O5O51_06205.
- S,S-Dimethyl-beta-propiothetin <=> Dimethyl sulfide + Acrylic acid (R02574, EC 4.4.1.3). Catalysed by dimethylpropiothetin dethiomethylase: O5O51_07615.
- 3'-Phosphoadenylyl sulfate => Adenylyl sulfate. 3'-Phosphoadenylyl sulfate + H2O <=> Adenylyl sulfate + Orthophosphate (R00508, EC 3.1.3.7). Catalysed by 3'(2'), 5'-bisphosphate nucleotidase: cysQ (O5O51_15255).
- O-Succinyl-L-homoserine + Hydrogen sulfide => Succinate + L-Homocysteine. O-Succinyl-L-homoserine + Hydrogen sulfide <=> L-Homocysteine + Succinate (R01288, EC 2.5.1.-). Catalysed by O-succinylhomoserine sulfhydrylase: O5O51_04415.
- Hydrogen sulfide => Polysulfide. n Hydrogen sulfide + n Quinone <=> Polysulfide + n Hydroquinone (R10152, EC 1.8.5.4). Catalysed by sulfide:quinone oxidoreductase: O5O51_03100.
- Thiosulfate => Sulfite. Thiosulfate + Cyanide ion <=> Sulfite + Thiocyanate (R01931, EC 2.8.1.1). Catalysed by thiosulfate/3-mercaptopyruvate sulfurtransferase: sseA (O5O51_14400).
- L-Homoserine => O-Succinyl-L-homoserine. Succinyl-CoA + L-Homoserine <=> CoA + O-Succinyl-L-homoserine (R01777, EC 2.3.1.46). Catalysed by homoserine O-succinyltransferase/O-acetyltransferase: metA (O5O51_07075).

Modules complete in this genome
- Cysteine biosynthesis, serine => cysteine (M00021)
- Assimilatory sulfate reduction, sulfate => H2S (M00176)
- Sulfur oxidation, SOX system, thiosulfate => sulfate (M00595)
